Gut microbiome atlas model msp_0433: Metabolism of xenobiotics by cytochrome P450
Organism: unclassified Lachnospiraceae (metagenomic species pangenome msp_0433)
19 reactions.
The model file names no subsystems; reactions are grouped by the subsystem or pathway that their identifiers have in BiGG, VMH, KEGG or MetaCyc, so a group may be only a fragment of its pathway.

- NADP + 1,2-Dihydronaphthalene-1,2-diol => NADPH + H+ + 1,2-Naphthalenediol in the cytosol. 1,2-Dihydronaphthalene-1,2-diol dehydrogenase (EC 1.3.1.20), no gene assigned.
- S-(2,2-Dichloro-1-hydroxy)ethyl glutathione => GSH + 2,2-Dichloroacetaldehyde in the cytosol. 2,2-Dichloroacetaldehyde:glutathione R-transferase (EC 2.5.1.18), no gene assigned.
- GSH + (1R,2S)-Naphthalene epoxide => (1R)-Hydroxy-(2R)-glutathionyl-1,2-dihydronaphthalene in the cytosol. RX:glutathione R-transferase (EC 2.5.1.18), no gene assigned.
- GSH + (1S,2R)-Naphthalene epoxide => (1R)-Glutathionyl-(2R)-hydroxy-1,2-dihydronaphthalene in the cytosol. RX:glutathione R-transferase (EC 2.5.1.18), no gene assigned.
- GSH + (1S,2R)-Naphthalene epoxide => (1S)-Hydroxy-(2S)-glutathionyl-1,2-dihydronaphthalene in the cytosol. RX:glutathione R-transferase (EC 2.5.1.18), no gene assigned.
- GSH + 1-Nitronaphthalene-7,8-oxide => 1-Nitro-7-hydroxy-8-glutathionyl-7,8-dihydronaphthalene in the cytosol. 1-Nitronaphthalene-7,8-oxide:glutathione R-transferase (EC 2.5.1.18), no gene assigned.
- GSH + 1-Nitronaphthalene-7,8-oxide => 1-Nitro-7-glutathionyl-8-hydroxy-7,8-dihydronaphthalene in the cytosol. 1-Nitronaphthalene-7,8-oxide:glutathione R-transferase (EC 2.5.1.18), no gene assigned.
- GSH + 1-Nitronaphthalene-5,6-oxide => 1-Nitro-5-hydroxy-6-glutathionyl-5,6-dihydronaphthalene in the cytosol. 1-Nitronaphthalene-5,6-oxide:glutathione R-transferase (EC 2.5.1.18), no gene assigned.
- GSH + 1-Nitronaphthalene-5,6-oxide => 1-Nitro-5-glutathionyl-6-hydroxy-5,6-dihydronaphthalene in the cytosol. 1-Nitronaphthalene-5,6-oxide:glutathione R-transferase (EC 2.5.1.18), no gene assigned.
- GSH + Bromobenzene-3,4-oxide <=> 3,4-Dihydro-3-hydroxy-4-S-glutathionyl bromobenzene in the cytosol. Bromobenzene-3,4-oxide:glutathione R-transferase (EC 2.5.1.18), no gene assigned.
- GSH + Bromobenzene-2,3-oxide <=> 2,3-Dihydro-2-S-glutathionyl-3-hydroxy bromobenzene in the cytosol. Bromobenzene-2,3-oxide:glutathione R-transferase (EC 2.5.1.18), no gene assigned.
- GSH + Benzo[a]pyrene-4,5-oxide => 4,5-Dihydro-4-hydroxy-5-S-glutathionyl-benzo[a]pyrene in the cytosol. Benzo[a]pyrene-4,5-oxide:glutathione R-transferase (EC 2.5.1.18), no gene assigned.
- GSH + Benzo[a]pyrene-7,8-diol <=> H2O + 7,8-Dihydro-7-hydroxy-8-S-glutathionyl-benzo[a]pyrene in the cytosol. Benzo[a]pyrene-7,8-diol:glutathione R-transferase (EC 2.5.1.18), no gene assigned.
- GSH + 2,2-Dichlorooxirane <=> H+ + Cl- + 2-(S-Glutathionyl)acetyl chloride in the cytosol. 1,1-Dichloroethylene epoxide:glutathione R-transferase (EC 2.5.1.18), no gene assigned.
- GSH + Chloroacetyl chloride <=> H+ + Cl- + S-(2-Chloroacetyl)glutathione in the cytosol. Chloroacetyl chloride:glutathione R-transferase (EC 2.5.1.18), no gene assigned.
- GSH + TCE <=> H+ + Cl- + DCVG in the cytosol. Trichloroethene:glutathione R-transferase (EC 2.5.1.18), no gene assigned.
- GSH + 2-(S-Glutathionyl)acetyl chloride <=> H+ + Cl- + 2-(S-Glutathionyl)acetyl glutathione in the cytosol. 2-(S-Glutathionyl)acetyl chloride:glutathione R-transferase (EC 2.5.1.18), no gene assigned.
- GSH + 1,2-Dibromoethane <=> H+ + 2 HBr + Glutathione episulfonium ion in the cytosol. 1,2-Dibromoethane:glutathione R-transferase (EC 2.5.1.18), no gene assigned.
- GSH + 2-Bromoacetaldehyde <=> H+ + HBr + S-(Formylmethyl)glutathione in the cytosol. 2-Bromoacetaldehyde:glutathione R-transferase (EC 2.5.1.18), no gene assigned.